A KEGG organism pathway
Organism: Nicrophorus vespilloides (burying beetle) (Eukaryotes > Animals > Insects > Coleoptera)
Derived from the reference map by orthology, which does not show that the pathway is active here.

Reactions
- Malonyl-[acp] methyl ester => 3-Ketoglutaryl-[acp] methyl ester. Malonyl-[acp] methyl ester + Malonyl-[acyl-carrier protein] <=> 3-Ketoglutaryl-[acp] methyl ester + CO2 + Acyl-carrier protein (R10115, EC 2.3.1.179). Catalysed by 3-oxoacyl-[acyl-carrier-protein] synthase II: 108559115.
- Glutaryl-[acp] methyl ester => 3-Ketopimeloyl-[acp] methyl ester. Glutaryl-[acp] methyl ester + Malonyl-[acyl-carrier protein] <=> 3-Ketopimeloyl-[acp] methyl ester + CO2 + Acyl-carrier protein (R10119, EC 2.3.1.179). Catalysed by 3-oxoacyl-[acyl-carrier-protein] synthase II: 108559115.
- Biotin => Biotinyl-5'-AMP. ATP + Biotin <=> Diphosphate + Biotinyl-5'-AMP (R01074, EC 6.3.4.10, 6.3.4.11, 6.3.4.15, 6.3.4.9). Catalysed by biotin---protein ligase: Hcs (108566076).
- Biotinyl-5'-AMP => Holo-[carboxylase]. Biotinyl-5'-AMP + Apo-[carboxylase] <=> AMP + Holo-[carboxylase] (R05145, EC 6.3.4.10, 6.3.4.11, 6.3.4.15, 6.3.4.9). Catalysed by biotin---protein ligase: Hcs.

Name of this pathway: Biotin metabolism - Nicrophorus vespilloides (burying beetle)
KEGG pathway nvl00780
Class: Metabolism > Metabolism of cofactors and vitamins
